Pathway: Butanoate metabolism - Cajanus cajan (pigeon pea)
KEGG pathway ccaj00650
Organism: Cajanus cajan (pigeon pea) (Eukaryotes > Plants > Eudicots > Pea family)
Genes are placed on KEGG's reference pathway by orthology. The organism may not use every step.
Class: Metabolism > Carbohydrate metabolism

GABA (gamma-Aminobutyrate) shunt (module M00027, complete in this genome)
1. L-Glutamate => 4-Aminobutanoate. L-Glutamate <=> 4-Aminobutanoate + CO2 (R00261, EC 4.1.1.15). Catalysed by glutamate decarboxylase: 109790243, 109796053, 109796723, 109805055, 109805069, 109812109, 109814176, 109817652.
2. 4-Aminobutanoate <=> Succinate semialdehyde. 4-Aminobutanoate + Pyruvate <=> Succinate semialdehyde + L-Alanine (R10178, EC 2.6.1.96). Catalysed by 4-aminobutyrate---pyruvate transaminase: POP2 (109798457).
3. Succinate semialdehyde => Succinate. Succinate semialdehyde + NAD+ + H2O <=> Succinate + NADH + H+ (R00713, EC 1.2.1.24). Catalysed by succinate-semialdehyde dehydrogenase, mitochondrial: ALDH5F1 (109805768).

Ketone body biosynthesis, acetyl-CoA => acetoacetate/3-hydroxybutyrate/acetone (module M00088, partly present)
1. Acetyl-CoA <=> Acetoacetyl-CoA. 2 Acetyl-CoA <=> CoA + Acetoacetyl-CoA (R00238, EC 2.3.1.9). Catalysed by acetyl-CoA C-acetyltransferase: 109811393, 109814357.
2. Acetoacetyl-CoA + Acetyl-CoA => (S)-3-Hydroxy-3-methylglutaryl-CoA. (S)-3-Hydroxy-3-methylglutaryl-CoA + CoA <=> Acetyl-CoA + H2O + Acetoacetyl-CoA (R01978, EC 2.3.3.10). Catalysed by hydroxymethylglutaryl-CoA synthase: HMGS (109800986), 109809140.
3. (S)-3-Hydroxy-3-methylglutaryl-CoA => Acetoacetate + Acetyl-CoA. (S)-3-Hydroxy-3-methylglutaryl-CoA <=> Acetyl-CoA + Acetoacetate (R01360, EC 4.1.3.4). Catalysed by hydroxymethylglutaryl-CoA lyase: 109796565, 109804906, 109806697.
4. Acetoacetate <=> (R)-3-Hydroxybutanoate. Reaction R01361. No gene is listed for this step.
5. From the product of step 3: Acetoacetate => Acetone. Reaction R01366. No gene is listed for this step.

Further reactions
  Pyruvate => (S)-2-Acetolactate. (S)-2-Acetolactate + CO2 <=> 2 Pyruvate (R00226, EC 2.2.1.6). Catalysed by acetolactate synthase I/II/III large subunit: 109797293, 109804367; acetolactate synthase I/III small subunit: 109803230.
  Butanoic acid => Butanoyl-CoA. ATP + Butanoic acid + CoA <=> AMP + Diphosphate + Butanoyl-CoA (R01176, EC 6.2.1.2). Catalysed by acetate/butyrate---CoA ligase: 109811435.
  Crotonoyl-CoA <=> (S)-3-Hydroxybutanoyl-CoA. (S)-3-Hydroxybutanoyl-CoA <=> Crotonoyl-CoA + H2O (R03026, EC 4.2.1.17). Catalysed by enoyl-CoA hydratase: ECHIA (109808378).
  (S)-3-Hydroxybutanoyl-CoA <=> Acetoacetyl-CoA. (S)-3-Hydroxybutanoyl-CoA + NADP+ <=> Acetoacetyl-CoA + NADPH + H+ (R01976, EC 1.1.1.157). Catalysed by 3-hydroxybutyryl-CoA dehydrogenase: 109812919.
  2-Oxoglutarate => 2-Hydroxyglutarate. 2-Hydroxyglutarate + FAD <=> 2-Oxoglutarate + FADH2 (R03534, EC 1.1.99.2). Catalysed by 2-hydroxyglutarate dehydrogenase: 109793634.
  4-Hydroxybutanoic acid <=> Succinate semialdehyde. 4-Hydroxybutanoic acid + NADP+ <=> Succinate semialdehyde + H+ + NADPH (R09281, EC 1.1.1.-). Catalysed by glyoxylate/succinic semialdehyde reductase: GLYR2 (109805841), 109808326.

Compounds on the reference map, across all species
Pyruvate; Acetyl-CoA; L-Glutamate; 2-Oxoglutarate; Succinate; Succinyl-CoA; Fumarate; Methanol; Butanoyl-CoA; Acetoacetate; Acetone; Succinate semialdehyde; Butanoic acid; Acetoacetyl-CoA; 4-Aminobutanoate; (S)-3-Hydroxy-3-methylglutaryl-CoA; (R)-Malate; Diacetyl; (R)-Acetoin; Crotonoyl-CoA; 4-Hydroxybutanoic acid; (R)-3-Hydroxybutanoate; (S)-3-Hydroxybutanoyl-CoA; Maleic acid; Butanal; (S)-Acetoin; Propan-2-ol; Vinylacetyl-CoA; Glutaconyl-1-CoA; Butanoylphosphate; 2-Hydroxyglutarate; (R,R)-Butane-2,3-diol; (S,S)-Butane-2,3-diol; 2-Hydroxyglutaryl-CoA; (R)-3-Hydroxybutanoyl-CoA; (R)-3-((R)-3-Hydroxybutanoyloxy)butanoate; (S)-2-Acetolactate; 1-Butanol; Poly-beta-hydroxybutyrate; 3-Butynoate; 3-Butyn-1-al; 3-Butyn-1-ol; 4-Hydroxybutyryl-CoA; Methyl acetate; meso-2,3-Butanediol; Propane; Butane

Modules complete in this genome
  GABA (gamma-Aminobutyrate) shunt (M00027)

Related pathways
  Glycolysis / Gluconeogenesis; Citrate cycle (TCA cycle); Alanine, aspartate and glutamate metabolism; Arginine and proline metabolism; Pyruvate metabolism; Vitamin B6 metabolism
